One subsystem of AGORA2 Lachnospiraceae nov ERR2221187, a genome-scale metabolic model of Lachnospiraceae nov ERR2221187, version 2.01: 3 reactions and 5 genes.
Reactions are grouped by the subsystem they have in other AGORA2 strains.

reaction | equation | compartment | EC | gene rule | PMID
Alanyl Aminopeptidase (Cys-Gly) | L-cysteinylglycine + H2O -> L-cysteine + Glycine | cytoplasm | 3.4.11.1, 3.4.11.2, 3.4.11.23, 3.4.13.-, 3.4.13.18 | ERR2221187.contigs.RAST.CDS.2647 or ERR2221187.contigs.RAST.CDS.2081 or ERR2221187.contigs.RAST.CDS.1748 or ERR2221187.contigs.RAST.CDS.940 | -
Gamma-Glutamylcysteine Synthetase | ATP + L-cysteine + L-glutamate -> ADP + gamma-L-Glutamyl-L-cysteine + H+ + phosphate | cytoplasm | 6.3.2.2 | ERR2221187.contigs.RAST.CDS.1761 | -
Gamma-glutamyltransferase | L-cysteinylglycine + L-glutamate -> Reduced glutathione + H2O | cytoplasm | 2.3.2.2 | - | -

Subsystem: Glutathione metabolism